Organism: Acer truncatum
Source: MapMan bin assignment (PLAZA 5.0)

Genes assigned to this bin (1):
- Atru.chr4.42

MapMan bin: Protein biosynthesis > organelle machinery > plastidial ribosome > large ribosomal subunit proteome > component psRPL29
Identifier: 17.7.2.1.25
Parent bin: Protein biosynthesis > organelle machinery > plastidial ribosome > large ribosomal subunit proteome
